Organism: Selaginella moellendorffii
Source: MapMan bin assignment (PLAZA 5.0)

Genes assigned to this bin (8):
SMO356G0649, SMO364G0753, SMO360G0024, SMO358G0192, SMO347G0542, SMO198G0006, SMO147G0349, SMO223G0036

MapMan bin: Nucleotide metabolism > purines > phosphotransfers > adenylate kinase
Identifier: 6.1.4.1
Parent bin: Nucleotide metabolism > purines > phosphotransfers
